A KEGG organism pathway
Organism: Nonlabens marinus (Prokaryotes > Bacteria > Bacteroidota > Nonlabens)
Projected from a reference pathway through KEGG orthologs, so not all of it need apply to this organism.
Only part of this genome's gene assignments is listed here.

Genes
* NMS_1727: colanic acid/amylovoran/stewartan biosynthesis glycosyltransferase WcaL/AmsK/CpsK [K16703; EC 2.4.-.-]

This pathway is Exopolysaccharide biosynthesis - Nonlabens marinus.
KEGG pathway nmf00543
Class: Metabolism > Glycan biosynthesis and metabolism
